Organism: Bacillus tequilensis. Proteins placed by automatic annotation (unreviewed entries).

Sub-pathway: sirohydrochlorin from precorrin-2
Step 1 of 1: precorrin-2 dehydrogenase (EC 1.3.1.76). Genes: G4P54_08170 (A0A6H0WRQ4)
  precorrin-2 + NAD(+) = sirohydrochlorin + NADH + 2 H(+) [RHEA:15613]

Pathway: siroheme biosynthesis (porphyrin-containing compound metabolism) in Bacillus tequilensis.
